DTMP biosynthesis via salvage pathway in Pseudorhizobium flavum

Class: Pyrimidine metabolism. Proteins placed by automatic annotation (unreviewed entries).

Sub-pathway: dTMP from thymine
Step 1 of 2: thymidine phosphorylase (EC 2.4.2.4); pyrimidine-nucleoside phosphorylase (EC 2.4.2.2). Genes: deoA (HNQ75_002490, A0A7W9YZM0)
  thymidine + phosphate = 2-deoxy-alpha-D-ribose 1-phosphate + thymine [RHEA:16037]
